MapMan bin: Cytoskeleton organisation > nuclear dynamics
Species: Ananas comosus
Database: MapMan bin assignment (PLAZA 5.0)
Identifier: 20.4
Parent bin: Cytoskeleton organisation
Child terms with annotated genes: Cytoskeleton organisation > nuclear dynamics > nuclear envelope to cytoskeleton bridging (2); Cytoskeleton organisation > nuclear dynamics > nuclear movement (5); Cytoskeleton organisation > nuclear dynamics > nuclear shape determination (7)

Cytoskeleton organisation > nuclear dynamics > nuclear envelope to cytoskeleton bridging (2):
- LOC109721531 (uncharacterized LOC109721531)
- Aco008783

Cytoskeleton organisation > nuclear dynamics > nuclear movement (5):
Aco015313 LOC109711700 LOC109720445 LOC109720533 LOC109728191

Cytoskeleton organisation > nuclear dynamics > nuclear shape determination (7):
Aco004979, Aco012716, LOC109704743, LOC109709386, LOC109709637, LOC109718436, LOC109720841
